Phospholipid metabolism in Tricholaema leucomelas

Class: Lipid metabolism. Proteins placed by automatic annotation (unreviewed entries).

Other members. Genes: Plpp4 (TRILEU_R12832, A0A852IR02), Plpp5 (TRILEU_R09356, A0A852IRC4), Lpcat1 (TRILEU_R08016, A0A852ITY3), Plpp1 (TRILEU_R13010, A0A852IWZ7)
